Fatty acid activation in Nitrosospira briensis Nsp8
Subsystem of EMBL GEMs Nitrosospira briensis Nsp8, a genome-scale metabolic model of Nitrosospira briensis Nsp8. It holds 6 reactions and 2 genes.
The model file names no subsystems; reactions are grouped by the subsystem or pathway that their identifiers have in BiGG, VMH, KEGG or MetaCyc, so a group may be only a fragment of its pathway.

1. Fatty acid  CoA ligase  hexadecanoate (FACOAL160), EC 6.2.1.3
   ATP + Coenzyme A + Hexadecanoate (n-C16:0) -> AMP + Palmitoyl-CoA (n-C16:0CoA) + Diphosphate  (cytosol)
   Genes: WP_074796669.1 or WP_074798083.1

2. Fatty acid  CoA ligase  hexadecenoate (FACOAL161)
   ATP + Coenzyme A + Hexadecenoate (n-C16:1) -> AMP + Hexadecenoyl-CoA (n-C16:1CoA) + Diphosphate  (cytosol)
   Genes: WP_074796669.1

3. Fatty acid  CoA ligase  octadecanoate (FACOAL180), EC 6.2.1.3
   ATP + Coenzyme A + Octadecanoate (n-C18:0) -> AMP + Diphosphate + Stearoyl-CoA (n-C18:0CoA)  (cytosol)
   Genes: WP_074796669.1

4. Fatty acid  CoA ligase  octadecenoate (FACOAL181)
   ATP + Coenzyme A + Octadecenoate (n-C18:1) -> AMP + Octadecenoyl-CoA (n-C18:1CoA) + Diphosphate  (cytosol)
   Genes: WP_074796669.1

5. Fatty-acid--CoA ligase (FACOAL200)
   ATP + Coenzyme A + Arachidic acid -> AMP + Diphosphate + Arachidyl coenzyme A  (cytosol)
   Genes: WP_074796669.1

6. Fatty-acid--CoA ligase (octanoate) (FACOAL80), EC 6.2.1.3
   ATP + Coenzyme A + Octanoate (n-C8:0) -> AMP + Octanoyl-CoA (n-C8:0CoA) + Diphosphate  (cytosol)
   Genes: WP_074796669.1